Pentose phosphate pathway in Halomonas chromatireducens

Class: Carbohydrate degradation. Proteins placed by automatic annotation (unreviewed entries).

Sub-pathway: D-ribose 5-phosphate from D-ribulose 5-phosphate (non-oxidative stage)
Step 1 of 1: ribose-5-phosphate isomerase (EC 5.3.1.6). Genes: rpiA (LOKO_01069, A0A0X8HCL0)
  aldehydo-D-ribose 5-phosphate = D-ribulose 5-phosphate [RHEA:14657]

Sub-pathway: D-glyceraldehyde 3-phosphate and beta-D-fructose 6-phosphate from D-ribose 5-phosphate and D-xylulose 5-phosphate (non-oxidative stage)
Step 2 of 3: transaldolase (EC 2.2.1.2). Genes: talB (LOKO_02593, A0A125R0B8)
  D-sedoheptulose 7-phosphate + D-glyceraldehyde 3-phosphate = D-erythrose 4-phosphate + beta-D-fructose 6-phosphate [RHEA:17053]

Sub-pathway: D-ribulose 5-phosphate from D-glucose 6-phosphate (oxidative stage)
Step 1 of 3: glucose-6-phosphate dehydrogenase (NADP(+)) (EC 1.1.1.49); glucose-6-phosphate dehydrogenase [NAD(P)(+)] (EC 1.1.1.363). Genes: zwf (LOKO_02323, A0A0X8HEZ5)
  D-glucose 6-phosphate + NADP(+) = 6-phospho-D-glucono-1,5-lactone + NADPH + H(+) [RHEA:15841]
Step 2 of 3: 6-phosphogluconolactonase (EC 3.1.1.31). Genes: pgl (LOKO_02322, A0A0X8HEY8)
  6-phospho-D-glucono-1,5-lactone + H2O = 6-phospho-D-gluconate + H(+) [RHEA:12556]
